Organism: Xiphophorus couchianus. Proteins placed by automatic annotation (unreviewed entries).

Other members. Genes: ENSXCOG00000004237.1 (A0A3B5L4V2), PCYT2 (A0A3B5LS14), ENSXCOG00000014413.1 (A0A3B5MHY0)

Pathway: phosphatidylethanolamine biosynthesis (phospholipid metabolism) in Xiphophorus couchianus.
